# Protein modification > S-nitrosylation

Organism: Carica papaya
Source: MapMan bin assignment (PLAZA 5.0)

Protein modification > S-nitrosylation > S-nitrosoglutathione reductase (GSNOR) (1):
- Cpa.g.sc87.56

Protein modification > S-nitrosylation > protein-S-nitrosothiol reductase (TRX5) (2):
- Cpa.g.sc6.190
- Cpa.g.sc6.191

Identifier: 18.7
Parent bin: Protein modification
Child terms with annotated genes: Protein modification > S-nitrosylation > S-nitrosoglutathione reductase (GSNOR) (1); Protein modification > S-nitrosylation > protein-S-nitrosothiol reductase (TRX5) (2)
